Citrate cycle (TCA cycle) in unclassified Blautia (metagenomic species pangenome msp_1891)
Subsystem of Gut microbiome atlas model msp_1891, a genome-scale metabolic model of unclassified Blautia (metagenomic species pangenome msp_1891). It holds 4 reactions.
The model file names no subsystems; reactions are grouped by the subsystem or pathway that their identifiers have in BiGG, VMH, KEGG or MetaCyc, so a group may be only a fragment of its pathway.

1. Pyruvate:carbon-dioxide ligase (ADP-forming), EC 6.4.1.1
   ATP + Pyruvate + H2CO3 ⇌ ADP + Phosphate + Oxaloacetate + H+  (cytosol)

2. Citrate oxaloacetate-lyase ((pro-3S)-CH2COO- -> acetyl-CoA), EC 2.3.3.1, 2.3.3.3, 4.1.3.7
   H2O + Acetyl-CoA + Oxaloacetate → CoA + H+ + Citrate  (cytosol)

3. (S)-Malate hydro-lyase, EC 4.2.1.2
   L-Malate ⇌ H2O + Fumarate  (cytosol)

4. Succinate:ubiquinone oxidoreductase, EC 1.3.5.1
   Succinate + Q ⇌ Fumarate + QH2  (cytosol)